Pyruvate oxidation in Pimelobacter simplex VKM Ac-2033D

Genome GCF_000785495.1 (Actinomycetota); 8 of 10 orthologous groups present.

- AcoB, Pyruvate/2-oxoglutarate/acetoin dehydrogenase complex, dehydrogenase (E1) component, beta subunit (COG0022; EC 1.2.4.1): KR76_RS17260 (WP_038679972.1, 330 aa), KR76_RS24275 (WP_038682033.1, 325 aa), KR76_RS25410 (WP_038682332.1, 727 aa)
  N(6)-[(R)-lipoyl]-L-lysyl-[protein] + pyruvate + H(+) = N(6)-[(R)-S(8)-acetyldihydrolipoyl]-L-lysyl-[protein] + CO2
- AceF, Pyruvate/2-oxoglutarate dehydrogenase complex, dihydrolipoamide acyltransferase (E2) component (COG0508; EC 2.3.1.12): KR76_RS02835 (WP_038676476.1, 412 aa), KR76_RS10350 (WP_038684080.1, 1245 aa), KR76_RS15685 (WP_038679581.1, 604 aa), KR76_RS17250 (WP_038679970.1, 80 aa), KR76_RS17285 (WP_038679973.1, 217 aa), KR76_RS24270 (WP_038682031.1, 455 aa), KR76_RS25405 (WP_038682330.1, 423 aa)
  N(6)-[(R)-dihydrolipoyl]-L-lysyl-[protein] + acetyl-CoA = N(6)-[(R)-S(8)-acetyldihydrolipoyl]-L-lysyl-[protein] + CoA
- PorA, Pyruvate:ferredoxin oxidoreductase or related 2-oxoacid:ferredoxin oxidoreductase, alpha subunit (COG0674; EC 1.2.7.1): KR76_RS03900 (WP_052138209.1, 655 aa), KR76_RS19660 (WP_038680649.1, 368 aa), KR76_RS22410 (WP_141267364.1, 629 aa)
  2 oxidized [2Fe-2S]-[ferredoxin] + pyruvate + CoA = 2 reduced [2Fe-2S]-[ferredoxin] + acetyl-CoA + CO2 + H(+)
- PorB, Pyruvate:ferredoxin oxidoreductase or related 2-oxoacid:ferredoxin oxidoreductase, beta subunit (COG1013; EC 1.2.7.1): KR76_RS03895 (WP_038676770.1, 368 aa), KR76_RS19665 (WP_082003740.1, 271 aa), KR76_RS22415 (WP_038681481.1, 320 aa)
  2 oxidized [2Fe-2S]-[ferredoxin] + pyruvate + CoA = 2 reduced [2Fe-2S]-[ferredoxin] + acetyl-CoA + CO2 + H(+)
- PorG, Pyruvate:ferredoxin oxidoreductase or related 2-oxoacid:ferredoxin oxidoreductase, gamma subunit (COG1014; EC 1.2.7.1): KR76_RS03900 (WP_052138209.1, 655 aa), KR76_RS15960 (WP_052138751.1, 553 aa), KR76_RS19655 (WP_052138892.1, 200 aa), KR76_RS22410 (WP_141267364.1, 629 aa), KR76_RS25225 (WP_038682274.1, 1173 aa)
  2 oxidized [2Fe-2S]-[ferredoxin] + pyruvate + CoA = 2 reduced [2Fe-2S]-[ferredoxin] + acetyl-CoA + CO2 + H(+)
- AcoA, TPP-dependent pyruvate or acetoin dehydrogenase subunit alpha (COG1071; EC 1.2.4.1): KR76_RS17255 (WP_052138803.1, 323 aa), KR76_RS24280 (WP_052139062.1, 377 aa), KR76_RS25410 (WP_038682332.1, 727 aa)
  N(6)-[(R)-lipoyl]-L-lysyl-[protein] + pyruvate + H(+) = N(6)-[(R)-S(8)-acetyldihydrolipoyl]-L-lysyl-[protein] + CO2
- PorD, Pyruvate:ferredoxin oxidoreductase or related 2-oxoacid:ferredoxin oxidoreductase, delta subunit (COG1144; EC 1.2.7.1): KR76_RS19680 (WP_038680651.1, 81 aa)
  2 oxidized [2Fe-2S]-[ferredoxin] + pyruvate + CoA = 2 reduced [2Fe-2S]-[ferredoxin] + acetyl-CoA + CO2 + H(+)
- AceE, Pyruvate dehydrogenase complex, dehydrogenase (E1) component (COG2609; EC 1.2.4.1): KR76_RS02840 (WP_038676478.1, 880 aa), KR76_RS17235 (WP_038684744.1, 915 aa)
  N(6)-[(R)-lipoyl]-L-lysyl-[protein] + pyruvate + H(+) = N(6)-[(R)-S(8)-acetyldihydrolipoyl]-L-lysyl-[protein] + CO2
Not found in this genome: PflD (COG1882), PDC1 (COG3961)
